Pathway: Bacterial secretion system - Mycobacteroides immunogenum
KEGG pathway miz03070
Organism: Mycobacteroides immunogenum (Prokaryotes > Bacteria > Actinomycetota > Mycobacteroides)
Projected from a reference pathway through KEGG orthologs, so not all of it need apply to this organism.
Class: Environmental Information Processing > Membrane transport

[Genes]
BAB75_15570: protein-export membrane protein SecD [K03072]
BAB75_15565: protein-export membrane protein SecF [K03074]
BAB75_22215: preprotein translocase subunit SecE [K03073]
BAB75_14975: preprotein translocase subunit SecG [K03075]
BAB75_21670: preprotein translocase subunit SecY [K03076]
BAB75_15575: preprotein translocase subunit YajC [K03210]
BAB75_27515: membrane protein insertase YidC [K03217]
BAB75_12910: accessory Sec system translocase SecA2 [K03070; EC 7.4.2.8]
BAB75_20365: preprotein translocase subunit SecA [K03070; EC 7.4.2.8]
BAB75_17325: signal recognition particle-docking protein FtsY [K03110]
BAB75_17305: signal recognition particle protein [K03106; EC 3.6.5.4]
BAB75_11720: preprotein translocase subunit TatA [K03116]
BAB75_07335: twin arginine-targeting protein translocase TatB [K03117]
BAB75_11725: twin arginine-targeting protein translocase TatC [K03118]
